Pathway: Mismatch repair - Deinococcus deserti
KEGG pathway ddr03430
Organism: Deinococcus deserti (Prokaryotes > Bacteria > Deinococcota > Deinococcus)
Derived from the reference map by orthology, which does not show that the pathway is active here.
Class: Genetic Information Processing > Replication and repair

DNA mismatch repair (MMR) is a highly conserved biological pathway that plays a key role in maintaining genomic stability. MMR corrects DNA mismatches generated during DNA replication, thereby preventing mutations from becoming permanent in dividing cells. MMR also suppresses homologous recombination and was recently shown to play a role in DNA damage signaling. Defects in MMR are associated with genome-wide instability, predisposition to certain types of cancer including HNPCC, resistance to certain chemotherapeutic agents, and abnormalities in meiosis and sterility in mammalian systems. The Escherichia coli MMR pathway has been extensively studied and is well characterized. In E. coli, the mismatch-activated MutS-MutL-ATP complex licenses MutH to incise the nearest unmethylated GATC sequence. UvrD and an exonuclease generate a gap. This gap is filled by pol III and DNA ligase. The GATC sites are then methylated by Dam. Several human MMR proteins have been identified based on their homology to E. coli MMR proteins. These include human homologs of MutS and MutL. Although E. coli MutS and MutL proteins are homodimers, human MutS and MutL homologs are heterodimers. The role of hemimethylated dGATC sites as a signal for strand discrimination is not conserved from E. coli to human. Human MMR is presumed to be nick-directed in vivo, and is thought to discriminate daughter and template strands using a strand-specific nick.

Genes:
mutS (Deide_15540): putative DNA mismatch repair protein MutS [K03555]
Deide_05000: putative DNA mismatch repair protein [K07456]
mutL (Deide_15600): putative DNA mismatch repair protein MutL [K03572]
Deide_06520: putative ATP-dependent DNA helicase [K03657; EC 5.6.2.4]
uvrD (Deide_12100): putative DNA helicase UvrD [K03657; EC 5.6.2.4]
Deide_22980: putative Exodeoxyribonuclease VII large subunit [K03601; EC 3.1.11.6]
Deide_02120: putative Exodeoxyribonuclease 7 small subunit [K03602; EC 3.1.11.6]
Deide_07130: putative single-stranded-DNA-specific exonuclease RecJ [K07462; EC 3.1.-.-]
ssb (Deide_00120): putative single-stranded DNA-binding protein [K03111]
dnaE (Deide_21950): putative DNA-directed DNA polymerase (DNA polymerase III, alpha subunit) [K02337; EC 2.7.7.7]
dnaN (Deide_00020): putative DNA-directed DNA polymerase (DNA polymerase III, beta subunit) [K02338; EC 2.7.7.7]
dnaX (Deide_01610): putative DNA polymerase III, subunits gamma and tau [K02343; EC 2.7.7.7]
Deide_10170: putative DNA polymerase III, delta subunit [K02340; EC 2.7.7.7]
Deide_21710: putative DNA-directed DNA polymerase (DNA polymerase III, delta prime subunit) [K02341; EC 2.7.7.7]
Deide_05970: putative DNA-directed DNA polymerase (DNA polymerase III, subunit) [K02342; EC 2.7.7.7]
Deide_17790: putative DNA-directed DNA polymerase (DNA polymerase III, epsilon subunit) [K02342; EC 2.7.7.7]
Deide_12290: putative DNA ligase (NAD(+)) [K01972; EC 6.5.1.2]
ligA (Deide_1p00290): putative NAD-dependent DNA ligase [K01972; EC 6.5.1.2]
